Organism: Mus musculus
Source: Rat Genome Database disease ontology annotations
Evidence codes: ISO sequence orthology

Genes annotated directly (2):
- Ppp2r3c (protein phosphatase 2, regulatory subunit B'', gamma): ISO from OMIM
- Slc35a2 (solute carrier family 35 (UDP-galactose transporter), member A2): ISO from ClinVar PMID:25741868

Disease: Myoectodermal Gonadal Dysgenesis Syndrome
GDRM is characterized by 46,XY complete gonadal dysgenesis in association with extragonadal anomalies, including low birth weight, typical facial gestalt, rod and cone dystrophy, sensorineural hearing loss, omphalocele, anal atresia, renal agenesis, skeletal abnormalities, dry and scaly skin, severe myopathy, and neuromotor delay. GDRM is caused by homozygous mutation in the PPP2R3C gene on chromosome 14q13. (OMIM)
Identifier: DOID:9002447
Synonyms: AGONADISM, 46,XY, WITH MENTAL RETARDATION, SHORT STATURE, RETARDED BONE AGE, AND MULTIPLE EXTRAGENITAL MALFORMATIONS; Agonadism mental retardation delayed bone age; BKGK; Brosnan-Kennerknecht-Guran-Koc Syndrome; GDRM; Gonadal Dysgenesis, Dysmorphic Facies, Retinal Dystrophy and Myopathy
Parent terms: is a bone disease; is a 46,XY complete gonadal dysgenesis; is a syndrome; is a myopathy; is a fundus dystrophy; is a Facies; is a Multiple Abnormalities
